Acetyl-CoA biosynthesis in Pseudoroseicyclus tamaricis

Class: Metabolic intermediate biosynthesis. Proteins placed by automatic annotation (unreviewed entries).

Sub-pathway: acetyl-CoA from acetate
Step 1 of 2: acetate kinase (EC 2.7.2.1). Genes: ackA (GZA08_12950, A0A6B2JK86)
  acetate + ATP = acetyl phosphate + ADP [RHEA:11352]
